Aliivibrio_sp__A2_bc49__testmultiplegenomes_RAST_fbamodel_SEED_model (TheMEMOLab/SalmonMicrobialGenomeAtlas_SMGA): Glyoxylate and dicarboxylate metabolism
Organism: Aliivibrio sp.
9 reactions and 9 genes.
The model file names no subsystems; reactions are grouped by the subsystem or pathway that their identifiers have in BiGG, VMH, KEGG or MetaCyc, so a group may be only a fragment of its pathway.

1. isocitrate glyoxylate lyase succinate forming (rxn00336_c0), EC 4.1.3.1
   Isocitrate -> Succinate + Glyoxalate  (cytosol_0)
   Genes: Aliivibrio_sp._A2_bc49__testmultiplegenomes.RAST.CDS.279

2. Glycolate:NAD+ oxidoreductase (rxn00512_c0), EC 1.1.1.26, 1.1.1.29, 1.1.99.14
   NADH + Glyoxalate + H+ -> NAD + Glycolate  (cytosol_0)
   Genes: Aliivibrio_sp._A2_bc49__testmultiplegenomes.RAST.CDS.2603

3. 4 hydroxy 2 oxoglutarate glyoxylate lyase pyruvate forming (rxn00328_c0), EC 4.1.3.16, 4.1.3.42
   4-Hydroxy-2-oxoglutarate <-> Pyruvate + Glyoxalate  (cytosol_0)
   Genes: (Aliivibrio_sp._A2_bc49__testmultiplegenomes.RAST.CDS.2337 or Aliivibrio_sp._A2_bc49__testmultiplegenomes.RAST.CDS.1099) and (Aliivibrio_sp._A2_bc49__testmultiplegenomes.RAST.CDS.1099 or Aliivibrio_sp._A2_bc49__testmultiplegenomes.RAST.CDS.2337)

4. hydrogen-peroxide:hydrogen-peroxide oxidoreductase (rxn00006_c0), EC 1.11.1.21, 1.11.1.6
   2 H2O + O2 -> 2 H2O2  (cytosol_0)
   Genes: Aliivibrio_sp._A2_bc49__testmultiplegenomes.RAST.CDS.4131

5. Glycerate NAD plus oxidoreductase (rxn01280_c0), EC 1.1.1.60
   NAD + Glycerate <-> NADH + H+ + Tartronate semialdehyde  (cytosol_0)
   Genes: Aliivibrio_sp._A2_bc49__testmultiplegenomes.RAST.CDS.3918

6. Glycerate NADP plus oxidoreductase (rxn01281_c0), EC 1.1.1.60
   NADP + Glycerate <-> NADPH + H+ + Tartronate semialdehyde  (cytosol_0)
   Genes: Aliivibrio_sp._A2_bc49__testmultiplegenomes.RAST.CDS.3918

7. 10-Formyltetrahydrofolate amidohydrolase (rxn00691_c0), EC 3.5.1.10
   H2O + 10-Formyltetrahydrofolate -> Formate + H+ + Tetrahydrofolate  (cytosol_0)
   Genes: Aliivibrio_sp._A2_bc49__testmultiplegenomes.RAST.CDS.557

8. Formate:NAD+ oxidoreductase (rxn00371_c0), EC 1.17.1.9, 1.2.1.2
   NAD + Formate -> NADH + CO2  (cytosol_0)
   Genes: Aliivibrio_sp._A2_bc49__testmultiplegenomes.RAST.CDS.933

9. 2-Phosphoglycolate phosphohydrolase (rxn00980_c0), EC 3.1.3.18
   H2O + 2-Phosphoglycolate -> Phosphate + Glycolate  (cytosol_0)
   Genes: Aliivibrio_sp._A2_bc49__testmultiplegenomes.RAST.CDS.2710